Pyrimidine metabolism in Methanoregula formicica SMSP
Subsystem of KBase model GCF_000327485.1, a genome-scale metabolic model of Methanoregula formicica SMSP. It holds 32 reactions and 21 genes.
The model file names no subsystems; reactions are grouped by the subsystem or pathway that their identifiers have in BiGG, VMH, KEGG or MetaCyc, so a group may be only a fragment of its pathway.

1. ATP:CMP phosphotransferase (rxn00364_c0), EC 2.7.4.14, 2.7.4.25
   ATP + CMP + H+ ⇌ ADP + CDP  (cytosol)
   Genes: cmk
   KEGG R00512

2. ATP:CDP phosphotransferase (rxn00409_c0), EC 2.7.4.6
   ATP + CDP ⇌ ADP + CTP  (cytosol)
   Genes: ndk
   KEGG R00570

3. 2'-Deoxyuridine 5'-triphosphate:oxydized-thioredoxin 2'-oxidoreductase (rxn05235_c0), EC 1.17.4.2
   CTP + trdrd → H2O + dCTP + trdox  (cytosol)
   Genes: nrdD and nrdD
   KEGG R02022

4. ATP:dCDP phosphotransferase (rxn01673_c0), EC 2.7.4.6
   ATP + dCDP ⇌ ADP + dCTP  (cytosol)
   Genes: ndk
   KEGG R02326

5. dCTP aminohydrolase (rxn01672_c0), EC 3.5.4.13
   H2O + H+ + dCTP → NH3 + dUTP  (cytosol)
   Genes: METFOR_RS12985
   KEGG R02325

6. ATP:dUDP phosphotransferase (rxn01678_c0), EC 2.7.4.6
   ATP + dUDP ⇌ ADP + dUTP  (cytosol)
   Genes: ndk
   KEGG R02331

7. NADPH:oxidized-thioredoxin oxidoreductase (rxn05289_c0), EC 1.6.4.5, 1.8.1.9
   NADPH + H+ + trdox ⇌ NADP + trdrd  (cytosol)
   Genes: METFOR_RS00320
   KEGG R02016

8. 2'-Deoxyuridine 5'-triphosphate:oxydized-thioredoxin 2'-oxidoreductase (rxn05236_c0), EC 1.17.4.2
   UTP + trdrd → H2O + dUTP + trdox  (cytosol)
   Genes: nrdD and nrdD
   KEGG R02023

9. UTP:ammonia ligase(ADP-forming) (rxn00410_c0), EC 6.3.4.2
   ATP + NH3 + UTP ⇌ ADP + Phosphate + CTP + 2 H+  (cytosol)
   Genes: pyrG
   KEGG R00571

10. CTP aminohydrolase (rxn00407_c0), EC 3.5.4.13
   H2O + CTP + H+ → NH3 + UTP  (cytosol)
   Genes: METFOR_RS12985
   KEGG R00568

11. UTP:L-glutamine amido-ligase (ADP-forming) (rxn00412_c0), EC 6.3.4.2
   H2O + ATP + L-Glutamine + UTP → ADP + Phosphate + L-Glutamate + CTP + 2 H+  (cytosol)
   Genes: pyrG
   KEGG R00573

12. UTP:cytidine 5'-phosphotransferase (rxn00368_c0), EC 2.7.1.48
   UTP + Cytidine ⇌ UDP + CMP + H+  (cytosol)
   Genes: METFOR_RS13880
   KEGG R00516

13. ATP:UDP phosphotransferase (rxn00117_c0), EC 2.7.4.6
   ATP + UDP ⇌ ADP + UTP  (cytosol)
   Genes: ndk
   KEGG R00156

14. ATP:dCMP phosphotransferase (rxn01219_c0), EC 2.7.4.14, 2.7.4.25
   ATP + H+ + dCMP ⇌ ADP + dCDP  (cytosol)
   Genes: cmk
   KEGG R01665

15. dCMP aminohydrolase (rxn01217_c0), EC 3.5.4.12
   H2O + H+ + dCMP → NH3 + dUMP  (cytosol)
   Genes: METFOR_RS12555
   KEGG R01663

16. 2'-Deoxyuridine 5'-monophosphate phosphohydrolase (rxn01521_c0), EC 3.1.3.5
   H2O + dUMP → Phosphate + Deoxyuridine  (cytosol)
   Genes: surE
   KEGG R02102

17. 5,10-Methylenetetrahydrofolate:dUMP C-methyltransferase (rxn01520_c0), EC 2.1.1.45
   5-10-Methylenetetrahydrofolate + dUMP → dTMP + Dihydrofolate  (cytosol)
   Genes: METFOR_RS13010
   KEGG R02101

18. ATP:dTMP phosphotransferase (rxn01513_c0), EC 2.7.4.12, 2.7.4.13, 2.7.4.9
   ATP + H+ + dTMP ⇌ ADP + dTDP  (cytosol)
   Genes: tmk
   KEGG R02094

19. ATP:dTDP phosphotransferase (rxn01512_c0), EC 2.7.4.6
   ATP + dTDP ⇌ ADP + TTP  (cytosol)
   Genes: ndk
   KEGG R02093

20. Orotidine-5'-phosphate:diphosphate phospho-alpha-D-ribosyl-transferase (rxn01362_c0), EC 2.4.2.10
   PRPP + Orotate → PPi + H+ + Orotidylic acid  (cytosol)
   Genes: pyrE and METFOR_RS01460
   KEGG R01870

21. orotidine-5'-phosphate carboxy-lyase (UMP-forming) (rxn00710_c0), EC 4.1.1.23
   H+ + Orotidylic acid → CO2 + UMP  (cytosol)
   Genes: pyrF
   KEGG R00965

22. GTP:uridine 5'-phosphotransferase (rxn00713_c0), EC 2.7.1.48
   GTP + Uridine ⇌ GDP + H+ + UMP  (cytosol)
   Genes: METFOR_RS13880
   KEGG R00968

23. ATP:uridine 5'-phosphotransferase (rxn00709_c0), EC 2.7.1.48
   ATP + Uridine ⇌ ADP + H+ + UMP  (cytosol)
   Genes: METFOR_RS13880
   KEGG R00964

24. ITP:uridine 5'-phosphotransferase (rxn00715_c0), EC 2.7.1.48
   ITP + Uridine ⇌ H+ + IDP + UMP  (cytosol)
   Genes: METFOR_RS13880
   KEGG R00970

25. ITP:cytidine 5'-phosphotransferase (rxn00707_c0), EC 2.7.1.48
   ITP + Cytidine ⇌ CMP + H+ + IDP  (cytosol)
   Genes: cmk
   KEGG R00962

26. ATP:UMP phosphotransferase (rxn00119_c0), EC 2.7.4.14, 2.7.4.22, 2.7.4.4
   ATP + H+ + UMP → ADP + UDP  (cytosol)
   KEGG R00158

27. (S)-Dihydroorotate amidohydrolase (rxn01465_c0), EC 3.5.2.3
   H2O + S-Dihydroorotate ⇌ H+ + N-Carbamoyl-L-aspartate  (cytosol)
   Genes: METFOR_RS10400
   KEGG R01993

28. GTP:cytidine 5'-phosphotransferase (rxn00369_c0), EC 2.7.1.-, 2.7.1.48
   GTP + Cytidine ⇌ GDP + CMP + H+  (cytosol)
   Genes: METFOR_RS13880
   KEGG R00517

29. uracil hydro-lyase (adding D-ribose 5-phosphate;pseudouridine-5'-phosphate-forming) (rxn00776_c0), EC 3.2.-.-, 4.2.1.70
   Uracil + ribose-5-phosphate → H2O + Pseudouridine 5'-phosphate  (cytosol)
   Genes: truA or METFOR_RS11495
   KEGG R01055

30. hydrogen-carbonate:L-glutamine amido-ligase (ADP-forming, carbamate-phosphorylating) (rxn00414_c0), EC 6.3.5.5
   H2O + 2 ATP + L-Glutamine + H2CO3 → 2 ADP + Phosphate + L-Glutamate + 2 H+ + Carbamoylphosphate  (cytosol)
   Genes: carA and carB
   KEGG R00575

31. Carbamoyl-phosphate:L-aspartate carbamoyltransferase (rxn01018_c0), EC 2.1.3.2
   L-Aspartate + Carbamoylphosphate → Phosphate + H+ + N-Carbamoyl-L-aspartate  (cytosol)
   Genes: pyrB or pyrI
   KEGG R01397

32. ATP:cytidine 5'-phosphotransferase (rxn00365_c0), EC 2.7.1.-, 2.7.1.213, 2.7.1.48
   ATP + Cytidine ⇌ ADP + CMP + H+  (cytosol)
   Genes: METFOR_RS13880
   KEGG R00513